# Chromatin organisation > nucleosome remodeling > ISWI chromatin remodeling complexes > ISWI-CDD complex > component DDW

Organism: Chenopodium quinoa
Source: MapMan bin assignment (PLAZA 5.0)

Genes assigned to this bin (2):
- AUR62004810
- LOC110700133 (DDT domain-containing protein DDB_G0282237-like)

Identifier: 12.4.2.4.2
Parent bin: Chromatin organisation > nucleosome remodeling > ISWI chromatin remodeling complexes > ISWI-CDD complex
